Organism: Oryza alta
Source: MapMan bin assignment (PLAZA 5.0)

Genes assigned to this bin (4):
GWHGAZTO079145, GWHGAZTO018872, GWHGAZTO070479, GWHGAZTO029467

MapMan bin: Cell cycle organisation > organelle division > mitochondrion and peroxisome division > mitochondrial fission factor (NETWORK/ELM1)
Identifier: 13.6.2.4
Parent bin: Cell cycle organisation > organelle division > mitochondrion and peroxisome division
